EMBL GEMs Succinispira mobilis DSM 6222: Cofactor and Prosthetic Group Biosynthesis
Organism: Succinispira mobilis DSM 6222
77 reactions and 57 genes.
The model file names no subsystems; reactions are grouped by the subsystem or pathway that their identifiers have in BiGG, VMH, KEGG or MetaCyc, so a group may be only a fragment of its pathway.

1. 4-aminobenzoate synthase, EC 4.1.3.38
   4-amino-4-deoxychorismate → 4-Aminobenzoate + H+ + Pyruvate  (cytosol)
   Genes: WP_083938733.1

2. 1-deoxy-D-xylulose 5-phosphate synthase, EC 2.2.1.7
   Glyceraldehyde 3-phosphate + H+ + Pyruvate → CO2 + 1-deoxy-D-xylulose 5-phosphate  (cytosol)
   Genes: WP_019880348.1

3. 1-deoxy-D-xylulose reductoisomerase, EC 1.1.1.267
   1-deoxy-D-xylulose 5-phosphate + H+ + NADPH → 2-C-methyl-D-erythritol 4-phosphate + NADP+  (cytosol)
   Genes: WP_019879223.1

4. 2-C-methyl-D-erythritol 4-phosphate cytidylyltransferase, EC 2.7.7.60
   2-C-methyl-D-erythritol 4-phosphate + CTP + H+ → 4-(cytidine 5'-diphospho)-2-C-methyl-D-erythritol + Diphosphate  (cytosol)
   Genes: WP_019878818.1

5. 4-(cytidine 5'-diphospho)-2-C-methyl-D-erythritol kinase, EC 2.7.1.148
   4-(cytidine 5'-diphospho)-2-C-methyl-D-erythritol + ATP → 2-phospho-4-(cytidine 5'-diphospho)-2-C-methyl-D-erythritol + ADP + H+  (cytosol)
   Genes: WP_019878663.1

6. 2-C-methyl-D-erythritol 2,4-cyclodiphosphate synthase, EC 4.6.1.12
   2-phospho-4-(cytidine 5'-diphospho)-2-C-methyl-D-erythritol → 2-C-methyl-D-erythritol 2,4-cyclodiphosphate + CMP  (cytosol)
   Genes: WP_019878818.1

7. 2C-methyl-D-erythritol 2,4 cyclodiphosphate dehydratase
   2-C-methyl-D-erythritol 2,4-cyclodiphosphate + NADH → 1-hydroxy-2-methyl-2-(E)-butenyl 4-diphosphate + H2O + NAD+  (cytosol)
   Genes: WP_033297094.1

8. 1-hydroxy-2-methyl-2-(E)-butenyl 4-diphosphate reductase (dmpp), EC 1.17.1.2
   H+ + 1-hydroxy-2-methyl-2-(E)-butenyl 4-diphosphate + NADH → Dimethylallyl diphosphate + H2O + NAD+  (cytosol)
   Genes: WP_019879276.1 or WP_019879310.1

9. Dimethylallyltranstransferase, EC 2.5.1.1
   Dimethylallyl diphosphate + Isopentenyl diphosphate → Geranyl diphosphate + Diphosphate  (cytosol)
   Genes: WP_019880349.1

10. Geranyltranstransferase, EC 2.5.1.10
   Geranyl diphosphate + Isopentenyl diphosphate → Farnesyl diphosphate + Diphosphate  (cytosol)
   Genes: WP_019880349.1

11. Octaprenyl pyrophosphate synthase, EC 2.5.1.90
   Farnesyl diphosphate + 5 Isopentenyl diphosphate → All-trans-Octaprenyl diphosphate + 5 Diphosphate  (cytosol)

12. 1,4-dihydroxy-2-naphthoate octaprenyltransferase
   1,4-Dihydroxy-2-naphthoate + All-trans-Octaprenyl diphosphate → 2-Demethylmenaquinone 8 + CO2 + H+ + Diphosphate  (cytosol)

13. S-adenosylmethione:2-demethylmenaquinone methyltransferase
   2-Demethylmenaquinone 8 + S-Adenosyl-L-methionine → S-Adenosyl-L-homocysteine + H+ + Menaquinone 8  (cytosol)
   Genes: WP_019879784.1

14. Undecaprenyl diphosphate synthase, EC 2.5.1, 2.5.1.31, 2.5.1.
   Farnesyl diphosphate + 8 Isopentenyl diphosphate → 8 Diphosphate + Undecaprenyl diphosphate  (cytosol)
   Genes: WP_019879221.1

15. Isopentenyl-diphosphate D-isomerase, EC 5.3.3.2
   Isopentenyl diphosphate ⇌ Dimethylallyl diphosphate  (cytosol)
   Genes: WP_019879311.1

16. 1-hydroxy-2-methyl-2-(E)-butenyl 4-diphosphate reductase (ipdp), EC 1.17.1.2
   H+ + 1-hydroxy-2-methyl-2-(E)-butenyl 4-diphosphate + NADH → H2O + Isopentenyl diphosphate + NAD+  (cytosol)
   Genes: WP_019879276.1 or WP_019879310.1

17. Thiazole phosphate synthesis
   ATP + L-Cysteine + 1-deoxy-D-xylulose 5-phosphate + L-Tyrosine → 4-Methyl-5-(2-phosphoethyl)-thiazole + L-Alanine + AMP + CO2 + H+ + H2O + Diphosphate + 4-Hydroxy-benzyl alcohol  (cytosol)
   Genes: WP_019880054.1

18. Thiamine-phosphate diphosphorylase, EC 2.5.1.3
   2-Methyl-4-amino-5-hydroxymethylpyrimidine diphosphate + 4-Methyl-5-(2-phosphoethyl)-thiazole + H+ → Diphosphate + Thiamin monophosphate  (cytosol)
   Genes: WP_019879324.1 or WP_019879661.1

19. Thiamine-phosphate kinase, EC 2.7.4.16
   ATP + Thiamin monophosphate → ADP + Thiamine diphosphate  (cytosol)

20. Acidphosphatase, EC 3.1.3.2
   2 H2O + Thiamine diphosphate → H+ + 2 Phosphate + Thiamin  (cytosol)

21. 4-amino-2-methyl-5-phosphomethylpyrimidine synthetase
   5-amino-1-(5-phospho-D-ribosyl)imidazole + H2O + NAD+ → 4-Amino-2-methyl-5-phosphomethylpyrimidine + 2 Formate + 3 H+ + NADH  (cytosol)
   Genes: WP_019879460.1

22. Phosphomethylpyrimidine kinase, EC 2.7.4.7
   4-Amino-2-methyl-5-phosphomethylpyrimidine + ATP → 2-Methyl-4-amino-5-hydroxymethylpyrimidine diphosphate + ADP  (cytosol)
   Genes: WP_019879324.1

23. Aspartate 1-decarboxylase, EC 4.1.1.15
   L-Aspartate + H+ → Beta-Alanine + CO2  (cytosol)
   Genes: WP_019879421.1

24. Pantothenate synthase, EC 6.3.2.1
   Beta-Alanine + ATP + (R)-Pantoate → AMP + H+ + (R)-Pantothenate + Diphosphate  (cytosol)
   Genes: WP_019879423.1

25. Pantothenate kinase, EC 2.7.1.33
   ATP + (R)-Pantothenate → D-4'-Phosphopantothenate + ADP + H+  (cytosol)
   Genes: WP_019880247.1

26. Phosphopantothenate-cysteine ligase, EC 6.3.2.5
   D-4'-Phosphopantothenate + CTP + L-Cysteine → N-((R)-4-Phosphopantothenoyl)-L-cysteine + CMP + H+ + Diphosphate  (cytosol)
   Genes: WP_019880501.1

27. Phosphopantothenoylcysteine decarboxylase, EC 4.1.1.36
   N-((R)-4-Phosphopantothenoyl)-L-cysteine + H+ → CO2 + Pantetheine 4'-phosphate  (cytosol)
   Genes: WP_019880501.1

28. Pantetheine-phosphate adenylyltransferase, EC 2.7.7.3
   ATP + H+ + Pantetheine 4'-phosphate → Dephospho-CoA + Diphosphate  (cytosol)
   Genes: WP_019879472.1 or WP_019879531.1

29. Dephospho-CoA kinase, EC 2.7.1.24
   ATP + Dephospho-CoA → ADP + CoA + H+  (cytosol)
   Genes: WP_019879790.1

30. L-aspartate oxidase, EC 1.5.99
   L-Aspartate + Fumarate → H+ + Iminoaspartate + Succinate  (cytosol)
   Genes: WP_019880130.1

31. Quinolinate synthase, EC 2.5.1.72
   Dihydroxyacetone phosphate + Iminoaspartate → 2 H2O + Phosphate + Quinolinate  (cytosol)

32. Nicotinate-nucleotide diphosphorylase (carboxylating), EC 2.4.2.19
   2 H+ + 5-Phospho-alpha-D-ribose 1-diphosphate + Quinolinate → CO2 + Nicotinate D-ribonucleotide + Diphosphate  (cytosol)

33. L-aspartate oxidase, EC 1.4.3.16
   L-Aspartate + O2 → H+ + Hydrogen peroxide + Iminoaspartate  (cytosol)
   Genes: WP_019880130.1

34. Biotin synthase, EC 2.8.1.6
   Dethiobiotin + 2 Sulfur ⇌ Biotin + Hydrogen sulfide  (cytosol)
   Genes: WP_019880332.1

35. Biotin synthase, EC 2.8.1.6
   S-Adenosyl-L-methionine + Dethiobiotin + Sulfur → Biotin + 5'-Deoxyadenosine + H+ + L-Methionine  (cytosol)
   Genes: WP_019879764.1

36. 5'-deoxyadenosine nuclosidase
   5'-Deoxyadenosine + H2O → 5'-deoxyribose + Adenine  (cytosol)

37. 3,4-Dihydroxy-2-butanone-4-phosphate synthase, EC 4.1.99.12
   D-Ribulose 5-phosphate → 3,4-dihydroxy-2-butanone 4-phosphate + Formate + H+  (cytosol)
   Genes: WP_019880030.1

38. Riboflavin synthase, EC 2.5.1.78
   4-(1-D-Ribitylamino)-5-aminouracil + 3,4-dihydroxy-2-butanone 4-phosphate → 6,7-Dimethyl-8-(1-D-ribityl)lumazine + 2 H2O + Phosphate  (cytosol)
   Genes: WP_019880029.1 or (WP_019880029.1 and WP_019880031.1)

39. Riboflavin synthase, EC 2.5.1.9
   2 6,7-Dimethyl-8-(1-D-ribityl)lumazine → 4-(1-D-Ribitylamino)-5-aminouracil + Riboflavin  (cytosol)
   Genes: WP_019880029.1 or WP_019880031.1 or (WP_019880029.1 and WP_019880031.1)

40. Riboflavin kinase, EC 2.7.1.26
   ATP + Riboflavin → ADP + FMN + H+  (cytosol)
   Genes: WP_019879613.1

41. FMN adenylyltransferase, EC 2.7.7.2
   ATP + FMN + H+ → FAD + Diphosphate  (cytosol)
   Genes: WP_019879613.1

42. Dihydrofolate synthase, EC 6.3.2.17
   ATP + Dihydropteroate + L-Glutamate → ADP + 7,8-Dihydrofolate + H+ + Phosphate  (cytosol)
   Genes: WP_019879362.1 or WP_083938769.1

43. Dihydrofolate reductase, EC 1.5.1.3
   7,8-Dihydrofolate + H+ + NADPH ⇌ NADP+ + 5,6,7,8-Tetrahydrofolate  (cytosol)

44. Glutathione oxidoreductase, EC 1.8.1.7
   Oxidized glutathione + H+ + NADPH ⇌ 2 Reduced glutathione + NADP+  (cytosol)

45. GTP cyclohydrolase I, EC 3.5.4.16
   GTP + H2O → 2-Amino-4-hydroxy-6-(erythro-1,2,3-trihydroxypropyl)dihydropteridine triphosphate + Formate + H+  (cytosol)
   Genes: WP_019879782.1 or WP_019880017.1

46. Dihydroneopterin triphosphate pyrophosphatase, EC 3.6.1.67
   2-Amino-4-hydroxy-6-(erythro-1,2,3-trihydroxypropyl)dihydropteridine triphosphate + H2O → Dihydroneopterin monophosphate + H+ + Diphosphate  (cytosol)
   Genes: WP_019879944.1

47. Dihydroneopterin monophosphate dephosphorylase, EC 3.6.1.-
   Dihydroneopterin monophosphate + H2O → Dihydroneopterin + Phosphate  (cytosol)

48. GTP cyclohydrolase II (25drapp), EC 3.5.4.25
   GTP + 3 H2O → 2,5-Diamino-6-(ribosylamino)-4-(3H)-pyrimidinone 5'-phosphate + Formate + 2 H+ + Diphosphate  (cytosol)
   Genes: WP_019880030.1

49. Diaminohydroxyphosphoribosylaminopryrimidine deaminase (25drapp), EC 3.5.4.26
   2,5-Diamino-6-(ribosylamino)-4-(3H)-pyrimidinone 5'-phosphate + H+ + H2O → 5-Amino-6-(5'-phosphoribosylamino)uracil + Ammonium  (cytosol)
   Genes: WP_019880033.1

50. 5-amino-6-(5-phosphoribosylamino)uracil reductase, EC 1.1.1.193
   5-Amino-6-(5'-phosphoribosylamino)uracil + H+ + NADPH → 5-Amino-6-(5'-phosphoribitylamino)uracil + NADP+  (cytosol)
   Genes: WP_019880033.1

51. Pyrimidine phosphatase, EC 3.1.3.-
   5-Amino-6-(5'-phosphoribitylamino)uracil + H2O → 4-(1-D-Ribitylamino)-5-aminouracil + Phosphate  (cytosol)

52. GTP diphosphokinase, EC 2.7.6.5
   ATP + GTP → AMP + Guanosine 3'-diphosphate 5'-triphosphate + H+  (cytosol)
   Genes: WP_019880072.1

53. Guanosine 3'-diphosphate 5'-triphosphate 3'-diphosphatase, EC 3.1.7.2
   Guanosine 3'-diphosphate 5'-triphosphate + H2O → GTP + Diphosphate  (cytosol)

54. Hydroxyethylthiazole kinase, EC 2.7.1.50
   4-Methyl-5-(2-hydroxyethyl)-thiazole + ATP → 4-Methyl-5-(2-phosphoethyl)-thiazole + ADP + H+  (cytosol)
   Genes: WP_019879660.1

55. Hydroxymethylpyrimidine kinase (ATP), EC 2.7.1.49
   4-Amino-5-hydroxymethyl-2-methylpyrimidine + ATP → 4-Amino-2-methyl-5-phosphomethylpyrimidine + ADP + H+  (cytosol)
   Genes: WP_019879324.1

56. 3-methyl-2-oxobutanoate hydroxymethyltransferase, EC 2.1.2.11
   3-Methyl-2-oxobutanoate + H2O + 5,10-Methylenetetrahydrofolate → 2-Dehydropantoate + 5,6,7,8-Tetrahydrofolate  (cytosol)
   Genes: WP_019879424.1

57. 2-dehydropantoate 2-reductase, EC 1.1.1.169
   2-Dehydropantoate + H+ + NADPH → NADP+ + (R)-Pantoate  (cytosol)
   Genes: WP_019879407.1

58. NAD diphosphatase, EC 3.6.1.9
   H2O + NAD+ → AMP + 2 H+ + NMN  (cytosol)
   Genes: WP_019880196.1

59. Nicotinamide-nucleotide adenylyltransferase, EC 2.7.7.18
   ATP + H+ + NMN → NAD+ + Diphosphate  (cytosol)
   Genes: WP_019879514.1

60. NAD kinase, EC 2.7.1.23
   ATP + NAD+ → ADP + H+ + NADP+  (cytosol)
   Genes: WP_019879383.1 or WP_019880346.1

61. NAD synthase (nh3), EC 6.3.1.5
   ATP + Deamino-NAD+ + Ammonium → AMP + H+ + NAD+ + Diphosphate  (cytosol)
   Genes: WP_083938671.1 or WP_083938676.1

62. Naphthoate synthase, EC 4.1.3.36
   O-Succinylbenzoyl-CoA → CoA + 1,4-Dihydroxy-2-naphthoate  (cytosol)

63. 4-Hydroxy-L-threonine kinase, EC 2.7.1
   4-Hydroxy-L-threonine + ATP → ADP + H+ + O-Phospho-4-hydroxy-L-threonine  (cytosol)

64. 4-Hydroxy-L-threonine synthase, EC 4.2.3.1
   H2O + O-Phospho-4-hydroxy-L-threonine → 4-Hydroxy-L-threonine + Phosphate  (cytosol)
   Genes: WP_019880269.1

65. Biotin synthase
   [2Fe-2S] iron-sulfur cluster + S-Adenosyl-L-methionine + Dethiobiotin → [2Fe-1S] desulfurated iron-sulfur cluster + Biotin + 5'-Deoxyadenosine + H+ + L-Methionine  (cytosol)
   Genes: WP_019879764.1

66. ISC [2Fe-2S] regeneration
   [2Fe-1S] desulfurated iron-sulfur cluster + IscS with bound sulfur + IscU scaffold protein → 4 H+ + IscS sulfur acceptor protein + IscU with bound [2Fe-2S] cluster  (cytosol)
   Genes: WP_019878490.1 and WP_019878491.1

67. ISC Cysteine desulfuration
   L-Cysteine + IscS sulfur acceptor protein → L-Alanine + IscS with bound sulfur  (cytosol)
   Genes: WP_019878491.1

68. ISC [2Fe-2S] Transfer
   4 H+ + IscU with bound [2Fe-2S] cluster → [2Fe-2S] iron-sulfur cluster + IscU scaffold protein  (cytosol)
   Genes: WP_019878490.1 and WP_019878491.1

69. Glutamate-1-semialdehyde aminotransferase, EC 5.4.3.8
   L-Glutamate 1-semialdehyde ⇌ 5-Amino-4-oxopentanoate  (cytosol)
   Genes: WP_019878327.1

70. Porphobilinogen synthase, EC 4.2.1.24
   2 5-Amino-4-oxopentanoate → H+ + 2 H2O + Porphobilinogen  (cytosol)
   Genes: WP_019878328.1

71. Hydroxymethylbilane synthase, EC 4.3.1.8
   H2O + 4 Porphobilinogen → Hydroxymethylbilane + 4 Ammonium  (cytosol)
   Genes: WP_019878330.1

72. Uroporphyrinogen-III synthase, EC 4.2.1.75
   Hydroxymethylbilane → H2O + Uroporphyrinogen III  (cytosol)
   Genes: WP_019878329.1

73. Uroporphyrinogen methyltransferase, EC 2.1.1.107
   2 S-Adenosyl-L-methionine + Uroporphyrinogen III → 2 S-Adenosyl-L-homocysteine + Dihydrosirohydrochlorin + H+  (cytosol)
   Genes: WP_019878329.1

74. Sirohydrochlorin dehydrogenase (NAD), EC 1.3.1.76
   Dihydrosirohydrochlorin + NAD+ → H+ + NADH + Sirohydrochlorin  (cytosol)
   Genes: WP_019878332.1

75. Sirohydrochlorin ferrochelatase, EC 4.99.1.4
   Fe2+ + Sirohydrochlorin → 3 H+ + Siroheme  (cytosol)
   Genes: WP_019878332.1

76. Glutamyl-tRNA reductase, EC 1.2.1.70
   L-Glutamyl-tRNA(Glu) + H+ + NADPH → L-Glutamate 1-semialdehyde + NADP+ + TRNA (Glu)  (cytosol)
   Genes: WP_019878331.1 or WP_019880243.1

77. Glutamyl-tRNA synthetase, EC 6.1.1.24
   ATP + L-Glutamate + TRNA (Glu) → AMP + L-Glutamyl-tRNA(Glu) + Diphosphate  (cytosol)
   Genes: WP_019878819.1